Dorso-ventral axis formation - Gadus morhua (Atlantic cod)
KEGG pathway gmh04320
Organism: Gadus morhua (Atlantic cod) (Eukaryotes > Animals > Fishes > other Teleostei)
Derived from the reference map by orthology, which does not show that the pathway is active here.
Class: Organismal Systems > Development and regeneration

[Interactions and regulation (reference wiring, genes placed by orthology)]
  sos1/sos2 binds grb2b.
  kras/zgc:55558 binds grb2b.
  kras/zgc:55558 activates braf.
  braf phosphorylates map2k1.
  map2k1 phosphorylates mapk3/mapk1.
  mapk3/mapk1 phosphorylates ets1.
  mapk3/mapk1 inhibits etv6/etv7.

[Genes]
  piwil1 (115545058): aubergine [K02156]
  piwil2 (115545102): aubergine [K02156]
  fmn2b (115531344): formin 2 [K02184]
  fmn2a (115559849): formin 2 [K02184]
  cpeb4b (115546862): (RefSeq) cytoplasmic polyadenylation element-binding protein 4 isoform X1 [K02602]
  115552438: cytoplasmic polyadenylation element-binding protein 4-like isoform X1 [K02602]
  cpeb1b (115559004): (RefSeq) cytoplasmic polyadenylation element-binding protein 1 isoform X1 [K02602]
  cpeb3 (115559931): (RefSeq) LOW QUALITY PROTEIN: cytoplasmic polyadenylation element-binding protein 3 [K02602]
  ets1 (115560871): C-ets-1 [K02678]
  sos1 (115539926): son of sevenless [K03099]
  sos2 (115544053): son of sevenless [K03099]
  etv6 (115541938): ETS translocation variant 6/7 [K03211]
  etv7 (115543468): ETS translocation variant 6/7 [K03211]
  grb2b (115560427): (RefSeq) growth factor receptor-bound protein 2 [K04364]
  braf (115541424): B-Raf proto-oncogene serine/threonine-protein kinase [K04365; EC 2.7.11.1]
  map2k1 (115551194): mitogen-activated protein kinase kinase 1 [K04368; EC 2.7.12.2]
  mapk3 (115532252): mitogen-activated protein kinase 1/3 [K04371; EC 2.7.11.24]
  mapk1 (115546060): mitogen-activated protein kinase 1/3 [K04371; EC 2.7.11.24]
  zgc:55558 (115529769): GTPase HRas-like [K07827]
  kras (115551446): (RefSeq) GTPase KRas isoform X1 [K07827]
  notch2 (115556349): Notch 2 [K20994]
  notch3 (115529889): Notch 3 [K20995]
